Organism: Pseudomonas taiwanensis. Proteins placed by automatic annotation (unreviewed entries).

Sub-pathway: dUMP from dCTP (dUTP route)
Step 1 of 2: dCTP deaminase (EC 3.5.4.13). Genes: dcd (ICN73_00885, A0A7L9GGB6)
  dCTP + H2O + H(+) = dUTP + NH4(+) [RHEA:22680]
Step 2 of 2: dUTP diphosphatase (EC 3.6.1.23). Genes: dut (ICN73_06980, A0A7L9GJJ3)
  dUTP + H2O = dUMP + diphosphate + H(+) [RHEA:10248]

Pathway: dUMP biosynthesis (pyrimidine metabolism) in Pseudomonas taiwanensis.
